L-histidine biosynthesis in Thermaerobacter subterraneus DSM 13965

Class: Amino-acid biosynthesis. Proteins placed by automatic annotation (unreviewed entries).

Sub-pathway: L-histidine from 5-phospho-alpha-D-ribose 1-diphosphate
Step 1 of 9: ATP phosphoribosyltransferase (EC 2.4.2.17). Genes: hisG (ThesuDRAFT_01960, K6NZD1)
  1-(5-phospho-beta-D-ribosyl)-ATP + diphosphate = 5-phospho-alpha-D-ribose 1-diphosphate + ATP [RHEA:18473]
Step 3 of 9: phosphoribosyl-AMP cyclohydrolase (EC 3.5.4.19); phosphoribosyl-ATP diphosphatase (EC 3.6.1.31). Genes: hisI (ThesuDRAFT_01966, K6QCH8)
  1-(5-phospho-beta-D-ribosyl)-5'-AMP + H2O = 1-(5-phospho-beta-D-ribosyl)-5-[(5-phospho-beta-D-ribosylamino)methylideneamino]imidazole-4-carboxamide [RHEA:20049]
  1-(5-phospho-beta-D-ribosyl)-ATP + H2O = 1-(5-phospho-beta-D-ribosyl)-5'-AMP + diphosphate + H(+) [RHEA:22828]
Step 4 of 9: 1-(5-phosphoribosyl)-5-[(5-phosphoribosylamino)methylideneamino]imidazole-4-carboxamide isomerase (EC 5.3.1.16). Genes: hisA (ThesuDRAFT_01964, K6Q032)
  1-(5-phospho-beta-D-ribosyl)-5-[(5-phospho-beta-D-ribosylamino)methylideneamino]imidazole-4-carboxamide = 5-[(5-phospho-1-deoxy-D-ribulos-1-ylimino)methylamino]-1-(5-phospho-beta-D-ribosyl)imidazole-4-carboxamide [RHEA:15469]
Step 5 of 9: imidazole glycerol-phosphate synthase (EC 4.3.2.10). Genes: hisF (ThesuDRAFT_01965, K6NZD6)
  5-[(5-phospho-1-deoxy-D-ribulos-1-ylimino)methylamino]-1-(5-phospho-beta-D-ribosyl)imidazole-4-carboxamide + L-glutamine = D-erythro-1-(imidazol-4-yl)glycerol 3-phosphate + 5-amino-1-(5-phospho-beta-D-ribosyl)imidazole-4-carboxamide + L-glutamate + H(+) [RHEA:24793]
Step 5 of 9: imidazole glycerol-phosphate synthase (EC 4.3.2.10); glutaminase (EC 3.5.1.2). Genes: hisH (ThesuDRAFT_01963, K6PZJ8)
  5-[(5-phospho-1-deoxy-D-ribulos-1-ylimino)methylamino]-1-(5-phospho-beta-D-ribosyl)imidazole-4-carboxamide + L-glutamine = D-erythro-1-(imidazol-4-yl)glycerol 3-phosphate + 5-amino-1-(5-phospho-beta-D-ribosyl)imidazole-4-carboxamide + L-glutamate + H(+) [RHEA:24793]
  L-glutamine + H2O = L-glutamate + NH4(+) [RHEA:15889]
Step 6 of 9: imidazoleglycerol-phosphate dehydratase (EC 4.2.1.19). Genes: hisB (ThesuDRAFT_01962, K6PMV5)
  D-erythro-1-(imidazol-4-yl)glycerol 3-phosphate = 3-(imidazol-4-yl)-2-oxopropyl phosphate + H2O [RHEA:11040]
Step 8 of 9: histidinol-phosphatase (EC 3.1.3.15). Genes: ThesuDRAFT_01993 (K6QCJ6)
  L-histidinol phosphate + H2O = L-histidinol + phosphate [RHEA:14465]
Step 9 of 9: histidinol dehydrogenase (EC 1.1.1.23). Genes: hisD (ThesuDRAFT_01961, K6QCH7)
  L-histidinol + 2 NAD(+) + H2O = L-histidine + 2 NADH + 3 H(+) [RHEA:20641]
